# RNA biosynthesis > organelle machinery > RNA polymerase activities > plastid-encoded RNA polymerase (PEP) complex > regulatory co-factor components > component TAC16

Organism: Tarenaya hassleriana
Source: MapMan bin assignment (PLAZA 5.0)

Genes assigned to this bin (1):
- THA.LOC104810751

Identifier: 15.6.1.2.3.6
Parent bin: RNA biosynthesis > organelle machinery > RNA polymerase activities > plastid-encoded RNA polymerase (PEP) complex > regulatory co-factor components
